Carbamoyl phosphate degradation in [Ruminococcus] lactaris ATCC 29176

Class: Metabolic intermediate metabolism. Proteins placed by automatic annotation (unreviewed entries).

Sub-pathway: CO(2) and NH(3) from carbamoyl phosphate
Step 1 of 1: carbamate kinase (EC 2.7.2.2). Genes: RUMLAC_00157 (B5CL38)
  hydrogencarbonate + NH4(+) + ATP = carbamoyl phosphate + ADP + H2O + H(+) [RHEA:10152]
